Organism: Carpinus fangiana
Source: MapMan bin assignment (PLAZA 5.0)

Factor (2):
Cfa015741, Cfa019293

MapMan bin: Chromatin organisation > nucleosome remodeling > other chromatin remodeling activities > SMARCAL1-like group
Identifier: 12.4.8.4
Parent bin: Chromatin organisation > nucleosome remodeling > other chromatin remodeling activities
Child terms with annotated genes: Chromatin organisation > nucleosome remodeling > other chromatin remodeling activities > SMARCAL1-like group > chromatin remodeling factor (SMARCAL1) (2)
